Clusters of the STRING functional association network
Organism: Actinomadura madurae

Histidine biosynthesis: hisG (ATP phosphoribosyltransferase); hisD (Histidinol dehydrogenase); hisC (Histidinol phosphate aminotransferase apoenzyme); hisB (Imidazoleglycerol-phosphate dehydratase); hisH (Imidazole glycerol phosphate synthase subunit hisH); hisA (1-(5-phosphoribosyl)-5-[(5- phosphoribosylamino)methylideneamino] imid); hisF (Cyclase); hisD-2 (Sulfopropanediol 3-dehydrogenase); SFP10795.1 (phosphoribosyl-AMP cyclohydrolase); pat (Histidinol-phosphate aminotransferase)
Histidine biosynthesis: hisB (Imidazoleglycerol-phosphate dehydratase); hisH (Imidazole glycerol phosphate synthase subunit hisH); hisA (1-(5-phosphoribosyl)-5-[(5- phosphoribosylamino)methylideneamino] imid); hisF (Cyclase); SFP10795.1 (phosphoribosyl-AMP cyclohydrolase)
Inositol monophosphatase-like: SFN11340.1 (Phosphoesterase RecJ domain-containing protein); SFN46262.1 (Myo-inositol-1(or 4)-monophosphatase); SFN91962.1 (3'(2'),5'-bisphosphate nucleotidase); SFO66963.1 (Histidinol-phosphate phosphatase); SFP50671.1 (Myo-inositol-1(or 4)-monophosphatase)
Aminotransferase class I and II: SFN15256.1 (Transcriptional regulator, GntR family); SFO76591.1 (GntR family transcriptional regulator / MocR family aminotransferase); SFP29743.1 ((S)-3,5-dihydroxyphenylglycine transaminase); SFP98264.1 (Transcriptional regulator, GntR family); SFQ17665.1 (DNA-binding transcriptional regulator, MocR family, contains an aminot)
Mixed, incl. Styrene degradation, and 4-hydroxyphenylpyruvate dioxygenase: SFN93666.1 (4-hydroxyphenylpyruvate dioxygenase); SFO53871.1 (Protein of unknown function); SFO53888.1 (Protein of unknown function); SFO53935.1 (Hypothetical protein); SFP05468.1 (Homogentisate 1,2-dioxygenase); SFP29502.1 (4-hydroxyphenylpyruvate dioxygenase); SFP46095.1 (D-amino-acid dehydrogenase); SFP74213.1 (Fumarylacetoacetate hydrolase); SFP91750.1 (Fumarylacetoacetate hydrolase); SFP91774.1 (Hypothetical protein); SFP91797.1 (Homogentisate 1,2-dioxygenase); SFP91826.1 (DNA-binding transcriptional regulator, MarR family); SFQ10908.1 (L-lactate dehydrogenase (cytochrome)); SFQ44206.1 (DNA-binding transcriptional regulator, MocR family, contains an aminot)
Mixed, incl. Fumarylacetoacetase, and Tyrosine catabolic process: SFP05468.1 (Homogentisate 1,2-dioxygenase); SFP29502.1 (4-hydroxyphenylpyruvate dioxygenase); SFP74213.1 (Fumarylacetoacetate hydrolase); SFP91750.1 (Fumarylacetoacetate hydrolase); SFP91774.1 (Hypothetical protein); SFP91797.1 (Homogentisate 1,2-dioxygenase); SFP91826.1 (DNA-binding transcriptional regulator, MarR family)
Mixed, incl. N-acetyltransferase activity, and tRNA threonylcarbamoyladenosine modification: SFN30103.1 (Cupin domain protein); SFN30127.1 (gluconate:H+ symporter, GntP family); SFN25048.1 (Predicted acetyltransferase, GNAT family); SFN25128.1 (Acetyltransferase (GNAT) domain-containing protein); SFN53654.1 (DNA-binding transcriptional regulator of sugar metabolism, DeoR/GlpR f); SFN53708.1 (DNA-binding transcriptional regulator of sugar metabolism, DeoR/GlpR f); SFN86444.1 (Ribosomal-protein-alanine N-acetyltransferase); SFN99201.1 (FR47-like protein); SFO14089.1 (Ribosomal-protein-alanine N-acetyltransferase); SFO14878.1 (Acetyltransferase (GNAT) domain-containing protein); SFO30491.1 (Protein N-acetyltransferase, RimJ/RimL family); SFO45201.1 (L-ornithine N5-oxygenase); SFO45687.1 (Acetyltransferase (GNAT) family protein); SFO45704.1 (DoxX protein); SFO45723.1 (Hypothetical protein); SFO45743.1 (Predicted kinase, aminoglycoside phosphotransferase (APT) family); SFO67675.1 (Predicted metal-dependent phosphohydrolase, HD superfamily); SFO67690.1 (Biotin carboxylase); SFO67707.1 (Siderophore synthetase component); SFO67720.1 (Siderophore synthetase component); SFO67736.1 (Diaminopimelate decarboxylase); SFO67755.1 (Mycothiol maleylpyruvate isomerase N-terminal domain-containing protei); SFO72817.1 (Protein N-acetyltransferase, RimJ/RimL family); SFO88739.1 (Protein N-acetyltransferase, RimJ/RimL family); SFO89235.1 ([SSU ribosomal protein S5P]-alanine acetyltransferase); SFP07253.1 (Methyltransferase domain-containing protein); SFP07285.1 (Hypothetical protein); SFP49847.1 (Protein N-acetyltransferase, RimJ/RimL family); SFP59761.1 (Ribosomal-protein-alanine N-acetyltransferase); SFP76973.1 (Hypothetical protein); tsaD (O-sialoglycoprotein endopeptidase); SFP77624.1 (Ribosomal-protein-alanine N-acetyltransferase); SFP77657.1 (tRNA threonylcarbamoyladenosine biosynthesis protein TsaB); SFP77723.1 (tRNA threonylcarbamoyladenosine biosynthesis protein TsaE); SFP80356.1 (Phosphotransferase enzyme family protein); SFP98931.1 (Protein N-acetyltransferase, RimJ/RimL family); SFP98956.1 (4-carboxymuconolactone decarboxylase); SFP98980.1 (Protein N-acetyltransferase, RimJ/RimL family); SFP99009.1 (Methyltransferase domain-containing protein); SFQ10139.1 (Acyl-CoA synthetase (NDP forming)); SFQ29677.1 (tRNA threonylcarbamoyl adenosine modification protein, Sua5/YciO/YrdC/); SFQ36099.1 (Methyltransferase domain-containing protein); SFQ36119.1 (AraC-type DNA-binding protein); SFQ36140.1 (Hypothetical protein); SFQ36161.1 (Methyltransferase domain-containing protein); SFQ36181.1 (MFS transporter, DHA1 family, multidrug resistance protein); SFQ36223.1 (L-ornithine N5-oxygenase); SFQ43258.1 (DNA-binding transcriptional regulator of sugar metabolism, DeoR/GlpR f); SFQ46681.1 (Protein N-acetyltransferase, RimJ/RimL family); SFQ46693.1 (NAD(P)-dependent dehydrogenase, short-chain alcohol dehydrogenase fami)
Mixed, incl. N-acetyltransferase activity, and DeoR C-terminal sensor domain: SFN53654.1 (DNA-binding transcriptional regulator of sugar metabolism, DeoR/GlpR f); SFN53708.1 (DNA-binding transcriptional regulator of sugar metabolism, DeoR/GlpR f); SFN86444.1 (Ribosomal-protein-alanine N-acetyltransferase); SFO14089.1 (Ribosomal-protein-alanine N-acetyltransferase); SFO30491.1 (Protein N-acetyltransferase, RimJ/RimL family); SFO45201.1 (L-ornithine N5-oxygenase); SFO45687.1 (Acetyltransferase (GNAT) family protein); SFO45704.1 (DoxX protein); SFO45723.1 (Hypothetical protein); SFO45743.1 (Predicted kinase, aminoglycoside phosphotransferase (APT) family); SFO67675.1 (Predicted metal-dependent phosphohydrolase, HD superfamily); SFO67690.1 (Biotin carboxylase); SFO67707.1 (Siderophore synthetase component); SFO67720.1 (Siderophore synthetase component); SFO67736.1 (Diaminopimelate decarboxylase); SFO67755.1 (Mycothiol maleylpyruvate isomerase N-terminal domain-containing protei); SFO72817.1 (Protein N-acetyltransferase, RimJ/RimL family); SFO88739.1 (Protein N-acetyltransferase, RimJ/RimL family); SFO89235.1 ([SSU ribosomal protein S5P]-alanine acetyltransferase); SFP49847.1 (Protein N-acetyltransferase, RimJ/RimL family); SFP59761.1 (Ribosomal-protein-alanine N-acetyltransferase); SFP76973.1 (Hypothetical protein); SFP80356.1 (Phosphotransferase enzyme family protein); SFQ10139.1 (Acyl-CoA synthetase (NDP forming)); SFQ36099.1 (Methyltransferase domain-containing protein); SFQ36119.1 (AraC-type DNA-binding protein); SFQ36140.1 (Hypothetical protein); SFQ36161.1 (Methyltransferase domain-containing protein); SFQ36181.1 (MFS transporter, DHA1 family, multidrug resistance protein); SFQ36223.1 (L-ornithine N5-oxygenase); SFQ43258.1 (DNA-binding transcriptional regulator of sugar metabolism, DeoR/GlpR f); SFQ46681.1 (Protein N-acetyltransferase, RimJ/RimL family); SFQ46693.1 (NAD(P)-dependent dehydrogenase, short-chain alcohol dehydrogenase fami)
Mixed, incl. Acetyltransferase (GNAT) domain, and DeoR C-terminal sensor domain: SFN53654.1 (DNA-binding transcriptional regulator of sugar metabolism, DeoR/GlpR f); SFN53708.1 (DNA-binding transcriptional regulator of sugar metabolism, DeoR/GlpR f); SFN86444.1 (Ribosomal-protein-alanine N-acetyltransferase); SFO14089.1 (Ribosomal-protein-alanine N-acetyltransferase); SFO30491.1 (Protein N-acetyltransferase, RimJ/RimL family); SFO45201.1 (L-ornithine N5-oxygenase); SFO67675.1 (Predicted metal-dependent phosphohydrolase, HD superfamily); SFO67690.1 (Biotin carboxylase); SFO67707.1 (Siderophore synthetase component); SFO67720.1 (Siderophore synthetase component); SFO67736.1 (Diaminopimelate decarboxylase); SFO67755.1 (Mycothiol maleylpyruvate isomerase N-terminal domain-containing protei); SFO72817.1 (Protein N-acetyltransferase, RimJ/RimL family); SFO88739.1 (Protein N-acetyltransferase, RimJ/RimL family); SFO89235.1 ([SSU ribosomal protein S5P]-alanine acetyltransferase); SFP49847.1 (Protein N-acetyltransferase, RimJ/RimL family); SFP59761.1 (Ribosomal-protein-alanine N-acetyltransferase); SFP76973.1 (Hypothetical protein); SFP80356.1 (Phosphotransferase enzyme family protein); SFQ10139.1 (Acyl-CoA synthetase (NDP forming)); SFQ43258.1 (DNA-binding transcriptional regulator of sugar metabolism, DeoR/GlpR f); SFQ46681.1 (Protein N-acetyltransferase, RimJ/RimL family); SFQ46693.1 (NAD(P)-dependent dehydrogenase, short-chain alcohol dehydrogenase fami)
Mixed, incl. Acetyltransferase (GNAT) domain, and IucA / IucC family: SFN86444.1 (Ribosomal-protein-alanine N-acetyltransferase); SFO14089.1 (Ribosomal-protein-alanine N-acetyltransferase); SFO30491.1 (Protein N-acetyltransferase, RimJ/RimL family); SFO45201.1 (L-ornithine N5-oxygenase); SFO67675.1 (Predicted metal-dependent phosphohydrolase, HD superfamily); SFO67690.1 (Biotin carboxylase); SFO67707.1 (Siderophore synthetase component); SFO67720.1 (Siderophore synthetase component); SFO67736.1 (Diaminopimelate decarboxylase); SFO67755.1 (Mycothiol maleylpyruvate isomerase N-terminal domain-containing protei); SFO72817.1 (Protein N-acetyltransferase, RimJ/RimL family); SFO88739.1 (Protein N-acetyltransferase, RimJ/RimL family); SFO89235.1 ([SSU ribosomal protein S5P]-alanine acetyltransferase); SFP49847.1 (Protein N-acetyltransferase, RimJ/RimL family); SFP59761.1 (Ribosomal-protein-alanine N-acetyltransferase); SFP76973.1 (Hypothetical protein); SFP80356.1 (Phosphotransferase enzyme family protein)
Acetyltransferase (GNAT) domain, and Acetyltransferase (GNAT) domain: SFN86444.1 (Ribosomal-protein-alanine N-acetyltransferase); SFO30491.1 (Protein N-acetyltransferase, RimJ/RimL family); SFO88739.1 (Protein N-acetyltransferase, RimJ/RimL family); SFO89235.1 ([SSU ribosomal protein S5P]-alanine acetyltransferase); SFP49847.1 (Protein N-acetyltransferase, RimJ/RimL family)
IucA / IucC family, and malonyl-CoA metabolic process: SFO67675.1 (Predicted metal-dependent phosphohydrolase, HD superfamily); SFO67690.1 (Biotin carboxylase); SFO67707.1 (Siderophore synthetase component); SFO67720.1 (Siderophore synthetase component); SFO67736.1 (Diaminopimelate decarboxylase)
DeoR C-terminal sensor domain, and Succinyl-CoA ligase like flavodoxin domain: SFN53654.1 (DNA-binding transcriptional regulator of sugar metabolism, DeoR/GlpR f); SFN53708.1 (DNA-binding transcriptional regulator of sugar metabolism, DeoR/GlpR f); SFQ10139.1 (Acyl-CoA synthetase (NDP forming)); SFQ43258.1 (DNA-binding transcriptional regulator of sugar metabolism, DeoR/GlpR f); SFQ46681.1 (Protein N-acetyltransferase, RimJ/RimL family); SFQ46693.1 (NAD(P)-dependent dehydrogenase, short-chain alcohol dehydrogenase fami)
Mixed, incl. L-lysine 6-monooxygenase/L-ornithine 5-monooxygenase, and Tetracycline resistance protein TetA/multidrug resistance protein MdtG: SFQ36099.1 (Methyltransferase domain-containing protein); SFQ36119.1 (AraC-type DNA-binding protein); SFQ36140.1 (Hypothetical protein); SFQ36161.1 (Methyltransferase domain-containing protein); SFQ36181.1 (MFS transporter, DHA1 family, multidrug resistance protein); SFQ36223.1 (L-ornithine N5-oxygenase)
Mixed, incl. tRNA threonylcarbamoyladenosine modification, and GNAT domain: SFN30103.1 (Cupin domain protein); SFN30127.1 (gluconate:H+ symporter, GntP family); SFN25048.1 (Predicted acetyltransferase, GNAT family); SFN25128.1 (Acetyltransferase (GNAT) domain-containing protein); SFN99201.1 (FR47-like protein); SFO14878.1 (Acetyltransferase (GNAT) domain-containing protein); SFP07253.1 (Methyltransferase domain-containing protein); SFP07285.1 (Hypothetical protein); tsaD (O-sialoglycoprotein endopeptidase); SFP77624.1 (Ribosomal-protein-alanine N-acetyltransferase); SFP77657.1 (tRNA threonylcarbamoyladenosine biosynthesis protein TsaB); SFP77723.1 (tRNA threonylcarbamoyladenosine biosynthesis protein TsaE); SFP98931.1 (Protein N-acetyltransferase, RimJ/RimL family); SFP98956.1 (4-carboxymuconolactone decarboxylase); SFP98980.1 (Protein N-acetyltransferase, RimJ/RimL family); SFP99009.1 (Methyltransferase domain-containing protein); SFQ29677.1 (tRNA threonylcarbamoyl adenosine modification protein, Sua5/YciO/YrdC/)
Mixed, incl. tRNA threonylcarbamoyladenosine modification, and FR47-like: SFN25048.1 (Predicted acetyltransferase, GNAT family); SFN25128.1 (Acetyltransferase (GNAT) domain-containing protein); SFN99201.1 (FR47-like protein); SFO14878.1 (Acetyltransferase (GNAT) domain-containing protein); SFP07253.1 (Methyltransferase domain-containing protein); SFP07285.1 (Hypothetical protein); tsaD (O-sialoglycoprotein endopeptidase); SFP77624.1 (Ribosomal-protein-alanine N-acetyltransferase); SFP77657.1 (tRNA threonylcarbamoyladenosine biosynthesis protein TsaB); SFP77723.1 (tRNA threonylcarbamoyladenosine biosynthesis protein TsaE); SFQ29677.1 (tRNA threonylcarbamoyl adenosine modification protein, Sua5/YciO/YrdC/)
tRNA threonylcarbamoyladenosine modification, and N-terminal protein amino acid acetylation: tsaD (O-sialoglycoprotein endopeptidase); SFP77624.1 (Ribosomal-protein-alanine N-acetyltransferase); SFP77657.1 (tRNA threonylcarbamoyladenosine biosynthesis protein TsaB); SFP77723.1 (tRNA threonylcarbamoyladenosine biosynthesis protein TsaE); SFQ29677.1 (tRNA threonylcarbamoyl adenosine modification protein, Sua5/YciO/YrdC/)
Mixed, incl. Gluconate transporter, and Polyketide sugar unit biosynthesis: SFN30103.1 (Cupin domain protein); SFN30127.1 (gluconate:H+ symporter, GntP family); SFP98931.1 (Protein N-acetyltransferase, RimJ/RimL family); SFP98956.1 (4-carboxymuconolactone decarboxylase); SFP98980.1 (Protein N-acetyltransferase, RimJ/RimL family); SFP99009.1 (Methyltransferase domain-containing protein)
Mixed, incl. Domain of unknown function DUF4440, and Acyl-CoA dehydrogenase family member 10/11, N-terminal: SFN25713.1 (Hypothetical protein); SFO21832.1 (Ketosteroid isomerase homolog); SFQ39580.1 (Uncharacterized conserved protein PhnB, glyoxalase superfamily); SFQ39597.1 (Regulatory protein, tetR family); SFQ39613.1 (acyl-CoA dehydrogenase); SFQ39631.1 (Predicted kinase, aminoglycoside phosphotransferase (APT) family); SFQ39650.1 (Ribosomal protein S18 acetylase RimI)
Mixed, incl. Cysteine dioxygenase type I, and Thiosulfate sulfurtransferase activity: SFQ17003.1 (Cysteine dioxygenase type I); SFQ43141.1 (Predicted DNA-binding transcriptional regulator YafY, contains an HTH ); SFQ43159.1 (Pimeloyl-ACP methyl ester carboxylesterase); SFQ43174.1 (Predicted dehydrogenase); SFQ43192.1 (Rhodanese-related sulfurtransferase)
Mixed, incl. MbtH-like domain, and Methyltransferase type 12: SFN60854.1 (Amino acid adenylation domain-containing protein); SFN60965.1 (MbtH protein); SFP31186.1 (Amino acid adenylation domain-containing protein); SFP31220.1 (Pyochelin synthetase); SFQ36534.1 (Thioesterase domain-containing protein)
Endoribonuclease L-PSP/chorismate mutase-like, and Methylglyoxal metabolic process: SFQ04140.1 (Glyoxylase, beta-lactamase superfamily II); SFQ04168.1 (Hypothetical protein); SFQ04199.1 (Enamine deaminase RidA, house cleaning of reactive enamine intermediat); SFQ04234.1 (Protein of unknown function); SFQ04267.1 (DNA-binding transcriptional regulator, HxlR family)
Mixed, incl. Asparagine biosynthetic process, and 2-oxoglutarate-dependent dioxygenase activity: SFO39547.1 (Hypothetical protein); SFO39606.1 (Hypothetical protein); SFO39626.1 (Acetyltransferase (GNAT) family protein); SFO39652.1 (Phytanoyl-CoA dioxygenase (PhyH)); SFO39671.1 (ATP-binding cassette, subfamily B); SFO39743.1 (Asparagine synthase (glutamine-hydrolysing)); SFO39762.1 (Hypothetical protein); SFO39796.1 (Dipeptidyl aminopeptidase/acylaminoacyl peptidase); SFO39817.1 (Asparagine synthase (glutamine-hydrolysing)); SFO39841.1 (Hypothetical protein); SFO39887.1 (Hypothetical protein); SFO39915.1 (Acyl-CoA synthetase (AMP-forming)/AMP-acid ligase II); SFO39931.1 (Cupin-like domain-containing protein)
Asparagine biosynthetic process, and Peptidase S9, prolyl oligopeptidase, catalytic domain: SFO39743.1 (Asparagine synthase (glutamine-hydrolysing)); SFO39762.1 (Hypothetical protein); SFO39796.1 (Dipeptidyl aminopeptidase/acylaminoacyl peptidase); SFO39817.1 (Asparagine synthase (glutamine-hydrolysing)); SFO39841.1 (Hypothetical protein)
Mixed, incl. Ectoine catabolic process, and Acetyltransferase (GNAT) family: SFO39547.1 (Hypothetical protein); SFO39606.1 (Hypothetical protein); SFO39626.1 (Acetyltransferase (GNAT) family protein); SFO39652.1 (Phytanoyl-CoA dioxygenase (PhyH)); SFO39671.1 (ATP-binding cassette, subfamily B)
Mixed, incl. Oxoprolinase family, and Indoleacetamide hydrolase activity: SFN21656.1 (N-methylhydantoinase A); SFN21674.1 (N-methylhydantoinase B); SFN53908.1 (RNA polymerase, sigma subunit, ECF family); SFN53937.1 (NADH dehydrogenase, FAD-containing subunit); SFN53966.1 (Amino acid transporter); SFN53992.1 (Predicted amidohydrolase); SFN54196.1 (N-methylhydantoinase A); SFN54223.1 (N-methylhydantoinase B); SFN54439.1 (Hypothetical protein); maiA (Maleate isomerase); SFO35973.1 (Catechol 2,3-dioxygenase); SFO35994.1 (Hypothetical protein); SFO36013.1 (Hypothetical protein); SFO36033.1 (N-methylhydantoinase A); SFO36055.1 (N-methylhydantoinase B); SFO36076.1 (anthraniloyl-CoA monooxygenase); SFO36099.1 (Non-ribosomal peptide synthetase component E (peptide arylation enzyme); SFO53963.1 (N-methylhydantoinase A); SFO53990.1 (Hydantoinase/oxoprolinase); SFO54009.1 (Hydantoinase/oxoprolinase); SFO54048.1 (Hydantoinase B/oxoprolinase); SFO67257.1 (N-methylhydantoinase B); SFO67273.1 (N-methylhydantoinase A); SFP67732.1 (Pyruvate/2-oxoglutarate dehydrogenase complex, dihydrolipoamide dehydr); SFP67837.1 (MFS transporter, MHS family, proline/betaine transporter); SFP67867.1 (N-methylhydantoinase A); SFP67894.1 (N-methylhydantoinase B); SFP70151.1 (N-methylhydantoinase B); SFP70188.1 (N-methylhydantoinase A); SFP67644.1 (Hypothetical protein); SFP67705.1 (Sarcosine oxidase subunit beta); SFQ22435.1 (DNA-binding transcriptional regulator, PucR family); SFQ22454.1 (Hypothetical protein); SFQ22475.1 (Hypothetical protein); SFQ22497.1 (Probable F420-dependent oxidoreductase, MSMEG_4141 family); SFQ22544.1 (Hypothetical protein); SFQ22591.1 (Catechol 2,3-dioxygenase); SFQ22615.1 (Hypothetical protein); SFQ22636.1 (Hypothetical protein); SFQ22664.1 (Multimeric flavodoxin WrbA); SFQ22709.1 (Non-ribosomal peptide synthetase component E (peptide arylation enzyme); SFQ22758.1 (Predicted arabinose efflux permease, MFS family); SFQ22248.1 (Long-chain acyl-CoA synthetase); SFQ22272.1 (Carboxymuconolactone decarboxylase family protein); SFQ25351.1 (Antibiotic biosynthesis monooxygenase); SFQ25371.1 (Aryl-phospho-beta-D-glucosidase BglC, GH1 family); SFQ25386.1 (Transcriptional regulator, LacI family); SFQ25407.1 (aspartyl-tRNA(Asn)/glutamyl-tRNA(Gln) amidotransferase subunit A); SFQ25436.1 (Predicted amidohydrolase); SFQ25459.1 (Hypothetical protein); SFQ25485.1 (Pimeloyl-ACP methyl ester carboxylesterase)
Mixed, incl. Oxoprolinase family, and Indoleacetamide hydrolase activity: SFN21656.1 (N-methylhydantoinase A); SFN21674.1 (N-methylhydantoinase B); SFN53908.1 (RNA polymerase, sigma subunit, ECF family); SFN53937.1 (NADH dehydrogenase, FAD-containing subunit); SFN53966.1 (Amino acid transporter); SFN53992.1 (Predicted amidohydrolase); SFN54196.1 (N-methylhydantoinase A); SFN54223.1 (N-methylhydantoinase B); SFN54439.1 (Hypothetical protein); SFO53963.1 (N-methylhydantoinase A); SFO53990.1 (Hydantoinase/oxoprolinase); SFO54009.1 (Hydantoinase/oxoprolinase); SFO54048.1 (Hydantoinase B/oxoprolinase); SFO67257.1 (N-methylhydantoinase B); SFO67273.1 (N-methylhydantoinase A); SFP67732.1 (Pyruvate/2-oxoglutarate dehydrogenase complex, dihydrolipoamide dehydr); SFP67837.1 (MFS transporter, MHS family, proline/betaine transporter); SFP67867.1 (N-methylhydantoinase A); SFP67894.1 (N-methylhydantoinase B); SFP70151.1 (N-methylhydantoinase B); SFP70188.1 (N-methylhydantoinase A); SFP67644.1 (Hypothetical protein); SFP67705.1 (Sarcosine oxidase subunit beta); SFQ25351.1 (Antibiotic biosynthesis monooxygenase); SFQ25371.1 (Aryl-phospho-beta-D-glucosidase BglC, GH1 family); SFQ25386.1 (Transcriptional regulator, LacI family); SFQ25407.1 (aspartyl-tRNA(Asn)/glutamyl-tRNA(Gln) amidotransferase subunit A); SFQ25436.1 (Predicted amidohydrolase); SFQ25459.1 (Hypothetical protein); SFQ25485.1 (Pimeloyl-ACP methyl ester carboxylesterase)
Oxoprolinase family, and Hydantoinase/oxoprolinase: SFN21656.1 (N-methylhydantoinase A); SFN21674.1 (N-methylhydantoinase B); SFN54196.1 (N-methylhydantoinase A); SFN54223.1 (N-methylhydantoinase B); SFN54439.1 (Hypothetical protein); SFO53963.1 (N-methylhydantoinase A); SFO53990.1 (Hydantoinase/oxoprolinase); SFO54009.1 (Hydantoinase/oxoprolinase); SFO54048.1 (Hydantoinase B/oxoprolinase); SFO67257.1 (N-methylhydantoinase B); SFO67273.1 (N-methylhydantoinase A); SFP67732.1 (Pyruvate/2-oxoglutarate dehydrogenase complex, dihydrolipoamide dehydr); SFP67837.1 (MFS transporter, MHS family, proline/betaine transporter); SFP67867.1 (N-methylhydantoinase A); SFP67894.1 (N-methylhydantoinase B); SFP70151.1 (N-methylhydantoinase B); SFP70188.1 (N-methylhydantoinase A); SFP67644.1 (Hypothetical protein); SFP67705.1 (Sarcosine oxidase subunit beta)
Oxoprolinase family: SFN21656.1 (N-methylhydantoinase A); SFN21674.1 (N-methylhydantoinase B); SFN54196.1 (N-methylhydantoinase A); SFN54223.1 (N-methylhydantoinase B); SFO53990.1 (Hydantoinase/oxoprolinase); SFO54048.1 (Hydantoinase B/oxoprolinase); SFO67257.1 (N-methylhydantoinase B); SFO67273.1 (N-methylhydantoinase A); SFP70151.1 (N-methylhydantoinase B); SFP70188.1 (N-methylhydantoinase A)
Oxoprolinase family: SFN54196.1 (N-methylhydantoinase A); SFN54223.1 (N-methylhydantoinase B); SFO53990.1 (Hydantoinase/oxoprolinase); SFO67257.1 (N-methylhydantoinase B); SFO67273.1 (N-methylhydantoinase A)
Opine oxidase, subunit A/hydrogen cyanide synthase, subunit B, and Oxoprolinase family: SFP67732.1 (Pyruvate/2-oxoglutarate dehydrogenase complex, dihydrolipoamide dehydr); SFP67837.1 (MFS transporter, MHS family, proline/betaine transporter); SFP67867.1 (N-methylhydantoinase A); SFP67894.1 (N-methylhydantoinase B); SFP67705.1 (Sarcosine oxidase subunit beta)
Indoleacetamide hydrolase activity, and Periplasmic binding protein-like domain: SFQ25386.1 (Transcriptional regulator, LacI family); SFQ25407.1 (aspartyl-tRNA(Asn)/glutamyl-tRNA(Gln) amidotransferase subunit A); SFQ25436.1 (Predicted amidohydrolase); SFQ25459.1 (Hypothetical protein); SFQ25485.1 (Pimeloyl-ACP methyl ester carboxylesterase)
Mostly uncharacterized, incl. Siderophore metabolic process, and Oxoprolinase family: maiA (Maleate isomerase); SFO35973.1 (Catechol 2,3-dioxygenase); SFO35994.1 (Hypothetical protein); SFO36013.1 (Hypothetical protein); SFO36033.1 (N-methylhydantoinase A); SFO36055.1 (N-methylhydantoinase B); SFO36076.1 (anthraniloyl-CoA monooxygenase); SFO36099.1 (Non-ribosomal peptide synthetase component E (peptide arylation enzyme); SFQ22435.1 (DNA-binding transcriptional regulator, PucR family); SFQ22454.1 (Hypothetical protein); SFQ22475.1 (Hypothetical protein); SFQ22497.1 (Probable F420-dependent oxidoreductase, MSMEG_4141 family); SFQ22544.1 (Hypothetical protein); SFQ22591.1 (Catechol 2,3-dioxygenase); SFQ22615.1 (Hypothetical protein); SFQ22636.1 (Hypothetical protein); SFQ22664.1 (Multimeric flavodoxin WrbA); SFQ22709.1 (Non-ribosomal peptide synthetase component E (peptide arylation enzyme); SFQ22758.1 (Predicted arabinose efflux permease, MFS family); SFQ22248.1 (Long-chain acyl-CoA synthetase); SFQ22272.1 (Carboxymuconolactone decarboxylase family protein)
